Organism: Halohasta litchfieldiae. Proteins placed by automatic annotation (unreviewed entries).

Sub-pathway: D-glyceraldehyde 3-phosphate and acetaldehyde from 2-deoxy-alpha-D-ribose 1-phosphate
Step 2 of 2: deoxyribose-phosphate aldolase (EC 4.1.2.4). Genes: deoC (SAMN05444271_10323, A0A1H6RWA8)
  2-deoxy-D-ribose 5-phosphate = D-glyceraldehyde 3-phosphate + acetaldehyde [RHEA:12821]

Pathway: 2-deoxy-D-ribose 1-phosphate degradation (carbohydrate degradation) in Halohasta litchfieldiae.
